Sphingolipid metabolism in Schizophyllum amplum

Class: Lipid metabolism. Proteins placed by automatic annotation (unreviewed entries).

Other members. Genes: BD626DRAFT_436045 (A0A550C5Y6), BD626DRAFT_202357 (A0A550CNM8)
